Pathway: Pinene, camphor and geraniol degradation - Streptomyces liliifuscus
KEGG pathway slf00907
Organism: Streptomyces liliifuscus (Prokaryotes > Bacteria > Actinomycetota > Streptomyces)
The steps and any description are KEGG's general ones. This genome's genes are matched to them by orthology.
Class: Metabolism > Metabolism of terpenoids and polyketides

Reactions
3-Hydroxy-3-(4-methylpent-3-en-1-yl)glutaryl-CoA => 7-Methyl-3-oxo-6-octenoyl-CoA. 3-Hydroxy-3-(4-methylpent-3-en-1-yl)glutaryl-CoA <=> 7-Methyl-3-oxo-6-octenoyl-CoA + Acetate (R08090, EC 4.1.3.4). Catalysed by hydroxymethylglutaryl-CoA lyase: JEQ17_29735.
7-Methyl-3-oxo-6-octenoyl-CoA => 5-Methylhex-4-enoyl-CoA. 7-Methyl-3-oxo-6-octenoyl-CoA + CoA <=> 5-Methylhex-4-enoyl-CoA + Acetyl-CoA (R08091, EC 2.3.1.16). Catalysed by acetyl-CoA acyltransferase: JEQ17_39230, JEQ17_12645, JEQ17_32500.
(2E)-5-Methylhexa-2,4-dienoyl-CoA => 3-Hydroxy-5-methylhex-4-enoyl-CoA. (2E)-5-Methylhexa-2,4-dienoyl-CoA + H2O <=> 3-Hydroxy-5-methylhex-4-enoyl-CoA (R08093, EC 4.2.1.17). Catalysed by enoyl-CoA hydratase: JEQ17_15230; 3-hydroxyacyl-CoA dehydrogenase / enoyl-CoA hydratase / 3-hydroxybutyryl-CoA epimerase: JEQ17_08880.
3-Hydroxy-5-methylhex-4-enoyl-CoA => 5-Methyl-3-oxo-4-hexenoyl-CoA. 3-Hydroxy-5-methylhex-4-enoyl-CoA + NAD+ <=> 5-Methyl-3-oxo-4-hexenoyl-CoA + NADH + H+ (R08094, EC 1.1.1.35). Catalysed by 3-hydroxyacyl-CoA dehydrogenase / enoyl-CoA hydratase / 3-hydroxybutyryl-CoA epimerase: JEQ17_08880.
5-Methyl-3-oxo-4-hexenoyl-CoA => 3-Methylcrotonyl-CoA. 5-Methyl-3-oxo-4-hexenoyl-CoA + CoA <=> 3-Methylcrotonyl-CoA + Acetyl-CoA (R08095, EC 2.3.1.16). Catalysed by acetyl-CoA acyltransferase: JEQ17_39230, JEQ17_12645, JEQ17_32500.
cis-2-Methyl-5-isopropylhexa-2,5-dienoyl-CoA => 3-Hydroxy-2,6-dimethyl-5-methylene-heptanoyl-CoA. cis-2-Methyl-5-isopropylhexa-2,5-dienoyl-CoA + H2O <=> 3-Hydroxy-2,6-dimethyl-5-methylene-heptanoyl-CoA (R06411, EC 4.2.1.17). Catalysed by enoyl-CoA hydratase: JEQ17_15230; 3-hydroxyacyl-CoA dehydrogenase / enoyl-CoA hydratase / 3-hydroxybutyryl-CoA epimerase: JEQ17_08880.
trans-2-Methyl-5-isopropylhexa-2,5-dienoyl-CoA => 3-Hydroxy-2,6-dimethyl-5-methylene-heptanoyl-CoA. trans-2-Methyl-5-isopropylhexa-2,5-dienoyl-CoA + H2O <=> 3-Hydroxy-2,6-dimethyl-5-methylene-heptanoyl-CoA (R06412, EC 4.2.1.17). Catalysed by enoyl-CoA hydratase: JEQ17_15230; 3-hydroxyacyl-CoA dehydrogenase / enoyl-CoA hydratase / 3-hydroxybutyryl-CoA epimerase: JEQ17_08880.
